Protein modification > phosphorylation > TKL protein kinase superfamily > MLK protein kinase families > protein kinase (MLK-II)
Oryza sativa ssp. japonica, MapMan bin assignment (PLAZA 5.0)

Identifier: 18.4.1.31.2
Parent bin: Protein modification > phosphorylation > TKL protein kinase superfamily > MLK protein kinase families

Genes assigned to this bin (1):
- LOC4341621 (protein KINASE OF THE OUTER CHLOROPLAST MEMBRANE 1)
